A KEGG organism pathway
Organism: Hoeflea alexandrii (Prokaryotes > Bacteria > Alphaproteobacteria > Hoeflea)
Derived from the reference map by orthology, which does not show that the pathway is active here.
Only part of this genome's gene assignments is listed here.

[Genes]
* glyA (ABWH89_17475): glycine hydroxymethyltransferase [K00600; EC 2.1.2.1]

This pathway is Folate transport and metabolism - Hoeflea alexandrii.
KEGG pathway hoax04981
Class: Organismal Systems > Digestive system
